EMBL GEMs Wohlfahrtiimonas chitiniclastica BM Y: Murein Recycling
Organism: Wohlfahrtiimonas chitiniclastica BM Y
26 reactions and 13 genes.
The model file names no subsystems; reactions are grouped by the subsystem or pathway that their identifiers have in BiGG, VMH, KEGG or MetaCyc, so a group may be only a fragment of its pathway.

1. D-alanine-D-alanine dipeptidase (ALAALAD), EC 3.4.13.22
   D-Alanyl-D-alanine + H2O → 2 D-Alanine  (cytosol)
   Genes: ddpX

2. Murein D,D-endopeptidase (murein4px4px4p) (periplasm) (MDDEP4pp)
   H2O + Three disacharide linked murein units (tetrapeptide crosslinked tetrapeptide (A2pm->D-ala) & tetrapeptide corsslinked tetrapeptide (A2pm->D-ala)) (middle of chain) → Three disacharide linked murein units (tetrapeptide crosslinked tetrapeptide (A2pm->D-ala), one uncrosslinked tetrapaptide) (middle of chain)  (periplasm)

3. Murein lytic transglycosylase (murein4px4p4p) (periplasm) (MLTGY4pp)
   Three disacharide linked murein units (tetrapeptide crosslinked tetrapeptide (A2pm->D-ala), one uncrosslinked tetrapaptide) (middle of chain) → N-Acetyl-D-glucosamine(anhydrous)N-Acetylmuramyl-tetrapeptide + Two disacharide linked murein units, tetrapeptide corsslinked tetrapeptide (A2pm->D-ala) (middle of chain)  (periplasm)
   Genes: WP_008315309.1 or WP_008316558.1 or WP_063455143.1 or WP_063455242.1

4. N-Acetyl-D-glucosamine(anhydrous)N-Acetylmuramyl-tetrapeptide amidase (periplasm) (AGM4PApp)
   N-Acetyl-D-glucosamine(anhydrous)N-Acetylmuramyl-tetrapeptide + H2O → L-alanine-D-glutamate-meso-2,6-diaminoheptanedioate-D-alanine + N-Acetyl-D-glucosamine(anhydrous)N-Acetylmuramic acid  (periplasm)
   Genes: B9T10_RS00995

5. Tetrapeptide L,D-carboxypeptidase (periplasm) (4PCPpp)
   L-alanine-D-glutamate-meso-2,6-diaminoheptanedioate-D-alanine + H2O → L-alanine-D-glutamate-meso-2,6-diaminoheptanedioate + D-Alanine  (periplasm)

6. GlcNAc-anhMurNAc transport in via proton symport (periplasm) (AGMt2pp)
   N-Acetyl-D-glucosamine(anhydrous)N-Acetylmuramic acid [periplasm] + H+ [periplasm] → N-Acetyl-D-glucosamine(anhydrous)N-Acetylmuramic acid [cytosol] + H+ [cytosol]
   Genes: WP_063455034.1

7. N-Acetyl-D-glucosamine(anhydrous)N-Acetylmuramyl beta -1,4-N-acetylglucosaminidase (AGMH)
   N-Acetyl-D-glucosamine(anhydrous)N-Acetylmuramic acid + H2O → N-Acetyl-D-glucosamine + 1,6-anhydrous-N-Acetylmuramate  (cytosol)
   Genes: WP_063455630.1

8. N-acetylglucosamine kinase (ACGAMK), EC 2.7.1.59
   N-Acetyl-D-glucosamine + ATP → N-Acetyl-D-glucosamine 6-phosphate + ADP + H+  (cytosol)

9. 1,6-anhydrous-N-Acetylmuramate kinase (ANHMK)
   1,6-anhydrous-N-Acetylmuramate + ATP + H2O → N-acetylmuramate 6-phosphate + ADP + H+  (cytosol)
   Genes: WP_063454937.1

10. GlcNAc-anhMurNAc tetrapeptide transport in via proton symport (periplasm) (AGM4Pt2pp)
   N-Acetyl-D-glucosamine(anhydrous)N-Acetylmuramyl-tetrapeptide [periplasm] + H+ [periplasm] → N-Acetyl-D-glucosamine(anhydrous)N-Acetylmuramyl-tetrapeptide [cytosol] + H+ [cytosol]
   Genes: WP_063455034.1

11. N-Acetyl-D-glucosamine(anhydrous)N-Acetylmuramyl-tetrapeptide beta -1,4-N-acetylglucosaminidase (AGM4PH)
   N-Acetyl-D-glucosamine(anhydrous)N-Acetylmuramyl-tetrapeptide + H2O → N-Acetyl-D-glucosamine + 1,6-anhydrous-N-Acetylmuramyl-tetrapeptide  (cytosol)
   Genes: WP_063455630.1

12. Anhydrous-N-Acetylmuramyl-tetrapeptide L,D-carboxypeptidase (AM4PCP)
   1,6-anhydrous-N-Acetylmuramyl-tetrapeptide + H2O → D-Alanine + 1,6-anhydrous-N-Acetylmuramyl-tripeptide  (cytosol)

13. Anhydrous-N-Acetylmuramyl-tripeptide amidase (AM3PA)
   1,6-anhydrous-N-Acetylmuramyl-tripeptide + H2O → L-alanine-D-glutamate-meso-2,6-diaminoheptanedioate + 1,6-anhydrous-N-Acetylmuramate  (cytosol)

14. L-alanyl-gamma-D-glutamyl-meso-diaminopimelate hydrolase (LADGMDH)
   L-alanine-D-glutamate-meso-2,6-diaminoheptanedioate + H2O → Meso-2,6-Diaminoheptanedioate + L-alanine-D-glutamate  (cytosol)

15. L-alanyl-gamma-glutamate epimerase (ALAGLUE), EC 5.1.1.20
   L-alanine-D-glutamate ⇌ L-alanine-L-glutamate  (cytosol)

16. L-alanyl-gamma-L-glutamate peptidase (LALGP), EC 3.4.13.18
   L-alanine-L-glutamate + H2O → L-Alanine + L-Glutamate  (cytosol)
   Genes: WP_063454884.1

17. UDP-N-acetylmuramate:L-alanyl-gamma-D-glutamyl-meso-diaminopimelate ligase (UM3PL)
   L-alanine-D-glutamate-meso-2,6-diaminoheptanedioate + ATP + UDP-N-acetylmuramate → ADP + H+ + Phosphate + UDP-N-acetylmuramoyl-L-alanyl-D-gamma-glutamyl-meso-2,6-diaminopimelate  (cytosol)

18. Murein D,D-endopeptidase (murein4px4p) (periplasm) (MDDEP1pp)
   H2O + Two disacharide linked murein units, tetrapeptide corsslinked tetrapeptide (A2pm->D-ala) (middle of chain) → Two linked disacharide tetrapeptide murein units (uncrosslinked, middle of chain)  (periplasm)

19. Murein lytic transglycosylase (murein4p4p) (periplasm) (MLTGY1pp)
   Two linked disacharide tetrapeptide murein units (uncrosslinked, middle of chain) → 2 N-Acetyl-D-glucosamine(anhydrous)N-Acetylmuramyl-tetrapeptide  (periplasm)
   Genes: WP_008315309.1 or WP_008316558.1 or WP_063455143.1 or WP_063455242.1

20. Murein L,D-endopeptidase (murein3px3p) (periplasm) (MLDEP1pp)
   H2O + Two disacharide linked murein units, tripeptide crosslinked tripeptide (A2pm->A2pm) (middle of chain) → Two linked disacharide tripeptide murein units (uncrosslinked, middle of chain)  (periplasm)
   Genes: WP_063455169.1 or WP_063455422.1 or WP_063455618.1

21. Murein lytic transglycosylase (murein3p3p) (periplasm) (MLTGY3pp)
   Two linked disacharide tripeptide murein units (uncrosslinked, middle of chain) → 2 N-Acetyl-D-glucosamine(anhydrous)N-Acetylmuramyl-tripeptide  (periplasm)
   Genes: WP_008315309.1 or WP_008316558.1 or WP_063455143.1 or WP_063455242.1

22. N-Acetyl-D-glucosamine(anhydrous)N-Acetylmuramyl-tripeptide amidase (periplasm) (AGM3PApp)
   N-Acetyl-D-glucosamine(anhydrous)N-Acetylmuramyl-tripeptide + H2O → L-alanine-D-glutamate-meso-2,6-diaminoheptanedioate + N-Acetyl-D-glucosamine(anhydrous)N-Acetylmuramic acid  (periplasm)
   Genes: B9T10_RS00995

23. GlcNAc-anhMurNAc tripeptide transport in via proton symport (periplasm) (AGM3Pt2pp)
   N-Acetyl-D-glucosamine(anhydrous)N-Acetylmuramyl-tripeptide [periplasm] + H+ [periplasm] → N-Acetyl-D-glucosamine(anhydrous)N-Acetylmuramyl-tripeptide [cytosol] + H+ [cytosol]
   Genes: WP_063455034.1

24. N-Acetyl-D-glucosamine(anhydrous)N-Acetylmuramyl-tripeptide beta -1,4-N-acetylglucosaminidase (AGM3PH)
   N-Acetyl-D-glucosamine(anhydrous)N-Acetylmuramyl-tripeptide + H2O → N-Acetyl-D-glucosamine + 1,6-anhydrous-N-Acetylmuramyl-tripeptide  (cytosol)
   Genes: WP_063455630.1

25. Murein L,D-endopeptidase (murein5px3p) (periplasm) (MLDEP2pp)
   H2O + Two disacharide linked murein units, pentapeptide corsslinked tripeptide (A2pm->A2pm) (middle of chain) → Two linked disacharide pentapeptide and tripeptide murein units (uncrosslinked, middle of chain)  (periplasm)
   Genes: WP_063455169.1 or WP_063455422.1 or WP_063455618.1

26. Murein lytic transglycosylase (murein4p3p) (periplasm) (MLTGY2pp)
   Two linked disacharide tetrapeptide and tripeptide murein units (uncrosslinked, middle of chain) → N-Acetyl-D-glucosamine(anhydrous)N-Acetylmuramyl-tripeptide + N-Acetyl-D-glucosamine(anhydrous)N-Acetylmuramyl-tetrapeptide  (periplasm)
   Genes: WP_008315309.1 or WP_008316558.1 or WP_063455143.1 or WP_063455242.1

Genes: B9T10_RS00995, WP_063455630.1, WP_063455034.1, ddpX, WP_063454937.1, WP_063454884.1, WP_063455169.1, WP_063455422.1, WP_063455618.1, WP_008315309.1, WP_008316558.1, WP_063455143.1, WP_063455242.1